Organism: Trifolium pratense
Source: MapMan bin assignment (PLAZA 5.0)

Genes assigned to this bin (2):
- TPR.G15574
- TPR.G9697

MapMan bin: Cytoskeleton organisation > actin and tubulin folding > CCT chaperonin folding complex > subunit zeta (CCT6)
Identifier: 20.3.1.6
Parent bin: Cytoskeleton organisation > actin and tubulin folding > CCT chaperonin folding complex
